One subsystem of EMBL GEMs Streptomyces wuyuanensis CGMCC 4 7042, a genome-scale metabolic model of Streptomyces wuyuanensis CGMCC 4 7042: 4 reactions.
The model file names no subsystems; reactions are grouped by the subsystem or pathway that their identifiers have in BiGG, VMH, KEGG or MetaCyc, so a group may be only a fragment of its pathway.

1. Galactosyltransferase LPS O antigen biosynthesis
   Undecaprenyl phosphate + UDPgalactose => UMP + Undecaprenyl-diphosphate-galactose  (cytosol)

2. Rhamnosyl transferase LPS O antigen biosynthesis
   DTDP-L-rhamnose + Undecaprenyl-diphosphate-galactose => DTDP + H+ + Undecaprenyl-diphosphate-galactose-rhamnose  (cytosol)

3. Mannosyl transferase LPS O antigen biosynthesis
   GDP-D-mannose + Undecaprenyl-diphosphate-galactose-rhamnose => GDP + H+ + Undecaprenyl-diphosphate-galactose-rhamnose-mannose  (cytosol)

4. Abequosyl transferase LPS O antigen biosynthesis
   Undecaprenyl-diphosphate-galactose-rhamnose-mannose + CDP-abequose => CDP + H+ + Undecaprenyl diphosphate galactose-rhamnose-mannose-abequose  (cytosol)

Subsystem: Lipopolysaccharide Biosynthesis / Recycling